MapMan bin: Photosynthesis > CAM/C4 photosynthesis > phosphoenolpyruvate (PEP) carboxylase activity
Species: Asparagus officinalis
Database: MapMan bin assignment (PLAZA 5.0)
Identifier: 1.4.1
Parent bin: Photosynthesis > CAM/C4 photosynthesis
Child terms with annotated genes: Photosynthesis > CAM/C4 photosynthesis > phosphoenolpyruvate (PEP) carboxylase activity > PEP carboxylase (5); Photosynthesis > CAM/C4 photosynthesis > phosphoenolpyruvate (PEP) carboxylase activity > PEP carboxylase regulatory kinase (PPCK) (2)

Photosynthesis > CAM/C4 photosynthesis > phosphoenolpyruvate (PEP) carboxylase activity > PEP carboxylase (5):
- evm.TU.AsparagusV1_06.591.V1.1
- evm.TU.AsparagusV1_01.1378.V1.1
- evm.TU.AsparagusV1_01.1379.V1.1
- evm.TU.AsparagusV1_05.1847.V1.1
- evm.TU.AsparagusV1_01.440.V1.1

Photosynthesis > CAM/C4 photosynthesis > phosphoenolpyruvate (PEP) carboxylase activity > PEP carboxylase regulatory kinase (PPCK) (2):
evm.TU.AsparagusV1_Unassigned.1121.V1.1, evm.TU.AsparagusV1_Unassigned.892.V1.1
